Coenzyme metabolism > iron-sulfur cluster assembly machinery > mitochondrial ISC system > assembly phase > adrenodoxin oxidoreductase (FDXR)
Beta vulgaris subsp. vulgaris, MapMan bin assignment (MapMan store resource 534)

Identifier: 7.11.2.1.6
Parent bin: Coenzyme metabolism > iron-sulfur cluster assembly machinery > mitochondrial ISC system > assembly phase

Genes assigned to this bin (1):
- bv8_196850_wtrh
